Organism: Pseudozyma flocculosa. Proteins placed by automatic annotation (unreviewed entries).

Sub-pathway: (S)-dihydroorotate from bicarbonate
Step 2 of 3: aspartate carbamoyltransferase (EC 2.1.3.2); carbamoyl-phosphate synthase (glutamine-hydrolyzing) (EC 6.3.5.5); dihydroorotase (EC 3.5.2.3); carbamoyl-phosphate synthase (ammonia) (EC 6.3.4.16); glutaminase (EC 3.5.1.2). Genes: PSFLO_02715 (A0A5C3EYA1)
  carbamoyl phosphate + L-aspartate = N-carbamoyl-L-aspartate + phosphate + H(+) [RHEA:20013]
  hydrogencarbonate + L-glutamine + 2 ATP + H2O = carbamoyl phosphate + L-glutamate + 2 ADP + phosphate + 2 H(+) [RHEA:18633]
  (S)-dihydroorotate + H2O = N-carbamoyl-L-aspartate + H(+) [RHEA:24296]
  hydrogencarbonate + NH4(+) + 2 ATP = carbamoyl phosphate + 2 ADP + phosphate + 2 H(+) [RHEA:18029]
  L-glutamine + H2O = L-glutamate + NH4(+) [RHEA:15889]

Sub-pathway: orotate from (S)-dihydroorotate (quinone route)
Step 1 of 1: dihydroorotate dehydrogenase (quinone) (EC 1.3.5.2). Genes: PSFLO_06073 (A0A5C3FAW8)
  (S)-dihydroorotate + a quinone = orotate + a quinol [RHEA:30187]

Sub-pathway: UMP from orotate
Step 2 of 2: orotidine-5'-phosphate decarboxylase (EC 4.1.1.23). Genes: NTH1 (PSFLO_02084, A0A5C3EWI7)
  orotidine 5'-phosphate + H(+) = UMP + CO2 [RHEA:11596]

Not placed at a step:
Other members. Genes: PSFLO_03351 (A0A5C3F026), PSFLO_03909 (A0A5C3F5C0)

Pathway: UMP biosynthesis via de novo pathway (pyrimidine metabolism) in Pseudozyma flocculosa.
